Organism: Allium sativum
Source: MapMan bin assignment (PLAZA 5.0)

Genes assigned to this bin (1):
- Asa5G03468

MapMan bin: Cytoskeleton organisation > microfilament network > actin organisation > regulator protein (SCAB)
Identifier: 20.2.3.1
Parent bin: Cytoskeleton organisation > microfilament network > actin organisation
